Pathway: Propanoate metabolism - Mucilaginibacter celer
KEGG pathway muh00640
Organism: Mucilaginibacter celer (Prokaryotes > Bacteria > Bacteroidota > Mucilaginibacter)
Genes are placed on KEGG's reference pathway by orthology. The organism may not use every step.
Class: Metabolism > Carbohydrate metabolism

[Propanoyl-CoA metabolism, propanoyl-CoA => succinyl-CoA (module M00741, partly present)]
1. Propanoyl-CoA => (S)-Methylmalonyl-CoA. ATP + Propanoyl-CoA + HCO3- <=> ADP + Orthophosphate + (S)-Methylmalonyl-CoA (R01859, EC 6.4.1.3). Catalysed by propionyl-CoA carboxylase beta subunit: HYN43_028300.
2. (S)-Methylmalonyl-CoA <=> (R)-Methylmalonyl-CoA. (R)-Methylmalonyl-CoA <=> (S)-Methylmalonyl-CoA (R02765, EC 5.1.99.1). Catalysed by methylmalonyl-CoA/ethylmalonyl-CoA epimerase: mce (HYN43_012600).
3. (R)-Methylmalonyl-CoA <=> Succinyl-CoA (R00833, EC 5.4.99.2). Catalysed by methylmalonyl-CoA mutase, N-terminal domain: HYN43_030065; methylmalonyl-CoA mutase, C-terminal domain: HYN43_024960.

[Further reactions]
  Propanoyl-CoA <=> Propionyladenylate. Propionyladenylate + CoA <=> AMP + Propanoyl-CoA (R00926, EC 6.2.1.1). Catalysed by acetyl-CoA synthetase: acs (HYN43_021770).
  Propionyladenylate <=> Propanoate. ATP + Propanoate <=> Diphosphate + Propionyladenylate (R01354, EC 6.2.1.1). Catalysed by acetyl-CoA synthetase: acs.
  Thiamin diphosphate + 2-Oxobutanoate => 2-(alpha-Hydroxypropyl)thiamine diphosphate. 2-Oxobutanoate + Thiamin diphosphate <=> 2-(alpha-Hydroxypropyl)thiamine diphosphate + CO2 (R10996, EC 1.2.4.4). Catalysed by 2-oxoisovalerate dehydrogenase E1 component: HYN43_026280.
  2-(alpha-Hydroxypropyl)thiamine diphosphate + Enzyme N6-(lipoyl)lysine <=> Enzyme N6-(S-propyldihydrolipoyl)lysine + Thiamin diphosphate (R10997, EC 1.2.4.4). Catalysed by 2-oxoisovalerate dehydrogenase E1 component: HYN43_026280.
  Enzyme N6-(dihydrolipoyl)lysine => Enzyme N6-(lipoyl)lysine. Enzyme N6-(dihydrolipoyl)lysine + NAD+ <=> Enzyme N6-(lipoyl)lysine + NADH + H+ (R07618, EC 1.8.1.4). Catalysed by dihydrolipoyl dehydrogenase: lpdA (HYN43_019585), lpdA (HYN43_015660), lpdA (HYN43_002825).
  beta-Alanine <=> 3-Oxopropanoate. beta-Alanine + 2-Oxoglutarate <=> 3-Oxopropanoate + L-Glutamate (R00908, EC 2.6.1.19). Catalysed by 4-aminobutyrate aminotransferase / (S)-3-amino-2-methylpropionate transaminase / 5-aminovalerate transaminase: HYN43_003855, HYN43_003875.
  Acetyl-CoA => Malonyl-CoA. ATP + Acetyl-CoA + HCO3- <=> ADP + Orthophosphate + Malonyl-CoA (R00742, EC 6.4.1.2). Catalysed by acetyl-CoA carboxylase, biotin carboxylase subunit: accC (HYN43_025700), accC (HYN43_006915); acetyl-CoA carboxylase carboxyl transferase subunit alpha: HYN43_019395; acetyl-CoA carboxylase carboxyl transferase subunit beta: HYN43_010880; acetyl-CoA carboxylase biotin carboxyl carrier protein: accB (HYN43_025705).
  Succinate <=> Succinyl-CoA. ATP + Succinate + CoA <=> ADP + Orthophosphate + Succinyl-CoA (R00405, EC 6.2.1.5). Catalysed by succinyl-CoA synthetase alpha subunit: sucD (HYN43_028380); succinyl-CoA synthetase beta subunit: HYN43_015675.
